Sphingolipid metabolism in Aspergillus welwitschiae

Class: Lipid metabolism. Proteins placed by automatic annotation (unreviewed entries).

Other members. Genes: BDQ94DRAFT_161452 (A0A3F3PTD3), BDQ94DRAFT_143490 (A0A3F3Q3U1), BDQ94DRAFT_132837 (A0A3F3QJI4)
